Organism: Sphingopyxis witflariensis. Proteins placed by automatic annotation (unreviewed entries).

Sub-pathway: FMN from riboflavin (ATP route)
Step 1 of 1: riboflavin kinase (EC 2.7.1.26); FAD synthase (EC 2.7.7.2). Genes: ribF (CDQ91_09165, A0A246JXL8)
  riboflavin + ATP = FMN + ADP + H(+) [RHEA:14357]
  FMN + ATP + H(+) = FAD + diphosphate [RHEA:17237]

Pathway: FMN biosynthesis (cofactor biosynthesis) in Sphingopyxis witflariensis.
